Phosphatidylethanolamine biosynthesis in Candidatus Accumulibacter cognatus

Class: Phospholipid metabolism. Proteins placed by automatic annotation (unreviewed entries).

Sub-pathway: phosphatidylethanolamine from CDP-diacylglycerol
Step 2 of 2: phosphatidylserine decarboxylase (EC 4.1.1.65). Genes: psd (AW06_001143, A0A080M942)
  a 1,2-diacyl-sn-glycero-3-phospho-L-serine + H(+) = a 1,2-diacyl-sn-glycero-3-phosphoethanolamine + CO2 [RHEA:20828]
